Tyrosine metabolism - Virgibacillus phasianinus
KEGG pathway vil00350
Organism: Virgibacillus phasianinus (Prokaryotes > Bacteria > Bacilli > Virgibacillus)
Derived from the reference map by orthology, which does not show that the pathway is active here.
Class: Metabolism > Amino acid metabolism

Homoprotocatechuate degradation, homoprotocatechuate => 2-oxohept-3-enedioate (module M00533, partly present):
(1) 3,4-Dihydroxyphenylacetate <=> 2-Hydroxy-5-carboxymethylmuconate semialdehyde. Reaction R03303. No gene is listed for this step.
(2) 2-Hydroxy-5-carboxymethylmuconate semialdehyde <=> 5-Carboxymethyl-2-hydroxymuconate. 2-Hydroxy-5-carboxymethylmuconate semialdehyde + NAD+ + H2O <=> 5-Carboxymethyl-2-hydroxymuconate + NADH + H+ (R04418, EC 1.2.1.60). Catalysed by 5-carboxymethyl-2-hydroxymuconic-semialdehyde dehydrogenase: hpaE (CFK37_10885).
(3) 5-Carboxymethyl-2-hydroxymuconate <=> 5-Carboxy-2-oxohept-3-enedioate (R04379, EC 5.3.3.10). Catalysed by 5-carboxymethyl-2-hydroxymuconate isomerase: CFK37_10945.
(4) 5-Carboxy-2-oxohept-3-enedioate => 2-Hydroxyhepta-2,4-dienedioate. 5-Carboxy-2-oxohept-3-enedioate <=> 2-Hydroxyhepta-2,4-dienedioate + CO2 (R04380, EC 4.1.1.68). Catalysed by 5-oxopent-3-ene-1,2,5-tricarboxylate decarboxylase / 2-hydroxyhepta-2,4-diene-1,7-dioate isomerase: CFK37_10935, CFK37_10940.
(5) 2-Hydroxyhepta-2,4-dienedioate <=> 2-Oxohept-3-enedioate. 2-Oxohept-3-enedioate <=> 2-Hydroxyhepta-2,4-dienedioate (R04134, EC 5.3.3.-). Catalysed by 5-oxopent-3-ene-1,2,5-tricarboxylate decarboxylase / 2-hydroxyhepta-2,4-diene-1,7-dioate isomerase: CFK37_10935, CFK37_10940.

Further reactions:
* L-Tyrosine <=> 3-(4-Hydroxyphenyl)pyruvate. L-Tyrosine + 2-Oxoglutarate <=> 3-(4-Hydroxyphenyl)pyruvate + L-Glutamate (R00734, EC 2.6.1.1, 2.6.1.9). Catalysed by aspartate aminotransferase: CFK37_14955; histidinol-phosphate aminotransferase: CFK37_17335, CFK37_04155.
* 4-Hydroxyphenylacetate => 3,4-Dihydroxyphenylacetate. 4-Hydroxyphenylacetate + Oxygen + NADH + H+ <=> 3,4-Dihydroxyphenylacetate + NAD+ + H2O (R02698, EC 1.14.14.9). Catalysed by 4-hydroxyphenylacetate 3-monooxygenase: hpaB (CFK37_10560), hpaB (CFK37_10890).
* Succinate semialdehyde => Succinate. Succinate semialdehyde + NAD+ + H2O <=> Succinate + NADH + H+ (R00713, EC 1.2.1.16). Catalysed by succinate-semialdehyde dehydrogenase / glutarate-semialdehyde dehydrogenase: gabD (CFK37_02285), gabD (CFK37_11360).
* Succinate semialdehyde => Succinate. Succinate semialdehyde + NADP+ + H2O <=> Succinate + NADPH + H+ (R00714, EC 1.2.1.16, 1.2.1.79). Catalysed by succinate-semialdehyde dehydrogenase / glutarate-semialdehyde dehydrogenase: gabD.
* 3-Hydroxyphenylacetate => 3,4-Dihydroxyphenylacetate. 3-Hydroxyphenylacetate + Oxygen + NADH + H+ <=> 3,4-Dihydroxyphenylacetate + NAD+ + H2O (R03299, EC 1.14.14.9). Catalysed by 4-hydroxyphenylacetate 3-monooxygenase: hpaB.
